Organism: Tepidicella xavieri. Proteins placed by automatic annotation (unreviewed entries).

Other members. Genes: acpP (DFR43_101154, A0A4R6UG43)

Pathway: KDO(2)-lipid A biosynthesis (glycolipid biosynthesis) in Tepidicella xavieri.
